N(7)-methylguanine-tRNA biosynthesis in Cephalotus follicularis

Class: tRNA modification. Proteins placed by automatic annotation (unreviewed entries).

Member: tRNA (guanine(46)-N(7))-methyltransferase (EC 2.1.1.33). Genes: CFOL_v3_07184 (A0A1Q3B6K8)
  guanosine(46) in tRNA + S-adenosyl-L-methionine = N(7)-methylguanosine(46) in tRNA + S-adenosyl-L-homocysteine [RHEA:42708]
Other members. Genes: CFOL_v3_21410 (A0A1Q3CCU8)
